Leukocyte transendothelial migration - Oryctolagus cuniculus (rabbit)
KEGG pathway ocu04670
Organism: Oryctolagus cuniculus (rabbit) (Eukaryotes > Animals > Mammals > Lagomorpha)
Genes are placed on KEGG's reference pathway by orthology. The organism may not use every step.
Class: Organismal Systems > Immune system

Leukocyte migaration from the blood into tissues is vital for immune surveillance and inflammation. During this diapedesis of leukocytes, the leukocytes bind to endothelial cell adhesion molecules (CAM) and then migrate across the vascular endothelium. A leukocyte adherent to CAMs on the endothelial cells moves forward by leading-edge protrusion and retraction of its tail. In this process, alphaL /beta2 integrin activates through Vav1, RhoA, which subsequently activates the kinase p160ROCK. ROCK activation leads to MLC phosphorylation, resulting in retraction of the actin cytoskeleton. Moreover, Leukocytes activate endothelial cell signals that stimulate endothelial cell retraction during localized dissociation of the endothelial cell junctions. ICAM-1-mediated signals activate an endothelial cell calcium flux and PKC, which are required for ICAM-1 dependent leukocyte migration. VCAM-1 is involved in the opening of the "endothelial passage" through which leukocytes can extravasate. In this regard, VCAM-1 ligation induces NADPH oxidase activation and the production of reactive oxygen species (ROS) in a Rac-mediated manner, with subsequent activation of matrix metallopoteinases and loss of VE-cadherin-mediated adhesion.

## Interactions and regulation (reference wiring, genes placed by orthology)
- RAPGEF4/RAPGEF3 activates the complex of RAP1A/RAP1B + RASSF5.
- The complex of RAP1A/RAP1B + RASSF5 activates the complex of ITGB1 + ITGA4, the complex of ITGAL + ITGB2 and the complex of ITGAM + ITGB2.
- The complex of ITGAL + ITGB2 activates VAV3.
- The complex of ITGAL + ITGB2 acts indirectly on PTK2B.
- VAV3 activates RHOA group (RHOA, 100343368 [RHOA], 100343680 [RHOA], 100346856 [RHOA], 100348967 [RHOA], 100356250 [RHOA], 127489660 [RHOA]).
- RHOA group activates ROCK1/ROCK2.
- ROCK1/ROCK2 activates MYL2 group (MYL2, MYL7, MYL9, MYL10, MYL11, 100345591 [MYL12], 100346112 [MYL12]).
- PTK2B acts indirectly on VAV3.
- VAV3 activates RAC2, CDC42/100344482 [CDC42] and RAC1.
- JAM3 binds the complex of ITGB2 + ITGAM.
- F11R binds the complex of ITGB2 + ITGAL.
- VCAM1 binds the complex of ITGB1 + ITGA4 and MSN/EZR/103348079 [MSN].
- VCAM1 acts indirectly on PIK3CA group (PIK3CA, PIK3CB, PIK3CD, PIK3R3, PIK3R1).
- MSN/EZR/103348079 [MSN] acts indirectly on ACTB/100008822 [ACTB_G1]/100341037 [ACTB_G1].
- PIK3CA group acts indirectly on RAC1.
- RAC1 activates the complex of CYBB + CYBA + NCF2 + NCF1/127489594 [NCF1] + NCF4.
- MSN/EZR/103348079 [MSN] binds ICAM1.
- ICAM1 binds the complex of ITGAL + ITGB2.
- ICAM1 activates PLCG1/PLCG2.
- ICAM1 acts indirectly on RHOA group.
- RHOA group acts indirectly on PTK2, PXN and BCAR1.
- ROCK1/ROCK2 activates MYL2 group by phosphorylation.
- MYL2 group activates ACTB/100008822 [ACTB_G1]/100341037 [ACTB_G1].
- ACTB/100008822 [ACTB_G1]/100341037 [ACTB_G1] binds CTNNA1/CTNNA3/CTNNA2.
- CTNNA1/CTNNA3/CTNNA2 binds CTNNB1.
- THY1/100339279 [THY1] binds the complex of ITGAM + ITGB2.
- THY1/100339279 [THY1] inhibits ARHGAP35/ARHGAP5.
- ARHGAP35/ARHGAP5 inhibits RHOA group.
- CXCL12 binds CXCR4.
- CXCR4 binds GNAI1/GNAI2/GNAI3.
- CXCR4 acts indirectly on PTK2B.
- GNAI1/GNAI2/GNAI3 activates PIK3CA group.
- PIK3CA group activates ITK/TXK.
- ITK/TXK activates VAV3.
- JAM2 binds the complex of ITGB1 + ITGA4.
- CD99L2 binds CD99L2.
- PECAM1 binds CTNNB1.
- PECAM1 dissociates from PECAM1.
- PRKCA/PRKCB/PRKCG acts indirectly on PTK2, PXN and BCAR1.
- RAP1A/RAP1B inhibits RHOA group and SIPA1.
- RAP1A/RAP1B binds AFDN.
- CLDN1 group (CLDN1, CLDN12, CLDN7, CLDN22, CLDN4, CLDN25, CLDN3, CLDN6, CLDN14, CLDN18, CLDN23, CLDN5, CLDN11, CLDN17, CLDN8, CLDN10, CLDN16, CLDN20, CLDN19, CLDN15, CLDN24, CLDN34, OCLN, ESAM, 100337855 [CLDN]) binds CLDN1 group.
- CDH5 binds CTNND1 and CTNNB1.
- CDH5 dissociates from CDH5.

## Genes
- CYBA (100008800): cytochrome b-245 light chain [K08009]
- CYBB (100008801): cytochrome b-245 beta polypeptide [K21421; EC 1.-.-.-]
- NCF2 (100008802): neutrophil cytosol factor 2 [K08010]
- NCF1 (100008803): neutrophil cytosol factor 1 [K08011]
- 100008822: actin beta/gamma 1 [K05692]
- EZR (100008846): ezrin [K08007]
- ITGB1 (100008898): integrin subunit beta 1 [K05719]
- VCAM1 (100008901): vascular cell adhesion molecule 1 [K06527]
- CDC42 (100008965): cell division cycle 42 [K04393]
- MMP9 (100008993): matrix metallopeptidase 9 [K01403; EC 3.4.24.35]
- MMP2 (100009000): 72 kDa type IV collagenase precursor [K01398; EC 3.4.24.24]
- PRKCG (100009102): protein kinase [K19663; EC 2.7.11.13]
- ROCK1 (100009220): Rho associated coiled-coil containing protein kinase 1 [K04514; EC 2.7.11.39]
- ACTB (100009272): actin beta [K05692]
- NCF4 (100009359): neutrophil cytosol factor 4 [K08012]
- MYL11 (100009542): myosin regulatory light chain 2, skeletal muscle isoform type 2 [K12758]
- CLDN1 (100037713): claudin-1 [K06087]
- PRKCB (100037719): protein kinase [K19662; EC 2.7.11.13]
- PRKCA (100037720): protein kinase [K02677; EC 2.7.11.13]
- CTNNB1 (100125985): catenin beta 1 [K02105]
- CLDN12 (100328633): claudin-12 [K06087]
- CTNNA1 (100328952): catenin alpha 1 [K05691]
- PIK3CA (100337822): phosphatidylinositol-4,5-bisphosphate 3-kinase catalytic subunit alpha [K00922; EC 2.7.1.153]
- 100337855: claudin-9 [K06087]
- MSN (100338273): moesin [K05763]
- GNAI1 (100338391): G protein subunit alpha i1 [K04630]
- OCLN (100338492): occludin [K06088]
- CLDN7 (100338591): claudin-7 [K06087]
- ITGB2 (100339049): integrin subunit beta 2 [K06464]
- GNAI2 (100339066): G protein subunit alpha i2 [K04630]
- 100339279: thy-1 membrane glycoprotein [K06514]
- PTPN11 (100339517): protein tyrosine phosphatase, non-receptor type 11 [K07293; EC 3.1.3.48]
- RAC1 (100339873): ras-related C3 botulinum toxin substrate 1 (rho family, small GTP binding protein Rac1) [K04392]
- RAP1B (100339891): RAP1B, member of RAS oncogene family [K07836]
- PLCG2 (100340139): phospholipase [K05859; EC 3.1.4.11]
- RHOA (100340661): ras homolog family member [K04513]
- F11R (100340669): junctional adhesion molecule A [K06089]
- CLDN22 (100340730): claudin-22 [K06087]
- CLDN4 (100340963): claudin-4 [K06087]
- CDH5 (100341002): cadherin-5 isoform X1 [K06533]
- 100341037: actin beta/gamma 1 [K05692]
- CLDN25 (100341067): putative claudin-25 [K06087]
- CLDN3 (100341220): claudin-3 [K06087]
- ACTN1 (100341378): alpha-actinin-1 isoform X1 [K05699]
- MYL10 (100341579): myosin regulatory light chain 10 [K12756]
- VAV3 (100341627): vav guanine nucleotide exchange factor 3 [K05730]
- TXK (100341671): tyrosine-protein kinase TXK isoform X1 [K08016; EC 2.7.10.2]
- MAPK14 (100341695): mitogen-activated protein kinase 14 [K04441; EC 2.7.11.24]
- CLDN6 (100342165): claudin-6 [K06087]
- PTK2B (100342358): protein tyrosine kinase 2 beta [K05871; EC 2.7.10.2]
- CTNNA3 (100343241): catenin alpha 3 [K05691]
- 100343368: transforming protein RhoA-like [K04513]
- MYL9 (100343384): myosin light chain 9 [K12755]
- 100343680: transforming protein RhoA-like [K04513]
- MAPK13 (100344161): mitogen-activated protein kinase 13 [K04441; EC 2.7.11.24]
- 100344482: cell division control protein 42 homolog [K04393]
- PIK3CB (100345181): phosphatidylinositol-4,5-bisphosphate 3-kinase catalytic subunit beta [K00922; EC 2.7.1.153]
- PIK3R3 (100345250): phosphatidylinositol 3-kinase regulatory subunit gamma [K02649]
- RASSF5 (100345444): Ras association domain family member 5 [K08015]
- 100345591: myosin regulatory light chain 12B [K12757]
- ICAM1 (100345640): intercellular adhesion molecule 1 [K06490]
- ITGA4 (100346103): integrin subunit alpha 4 [K06483]
- 100346112: myosin regulatory light polypeptide 9 [K12757]
- CXCR4 (100346189): C-X-C motif chemokine receptor 4 [K04189]
- AFDN (100346256): afadin, adherens junction formation factor [K05702]
- CLDN14 (100346496): claudin-14 [K06087]
- JAM3 (100346498): junctional adhesion molecule 3 [K06785]
- ROCK2 (100346837): Rho associated coiled-coil containing protein kinase 2 [K17388; EC 2.7.11.39]
- 100346856: transforming protein RhoA-like [K04513]
- PTK2 (100347455): protein tyrosine kinase 2 [K05725; EC 2.7.10.2]
- ESAM (100347630): endothelial cell adhesion molecule [K06787]
- RAPGEF4 (100348394): Rap guanine nucleotide exchange factor 4 [K04351]
- PIK3CD (100348663): phosphatidylinositol-4,5-bisphosphate 3-kinase catalytic subunit delta [K00922; EC 2.7.1.153]
- 100348967: transforming protein RhoA-like [K04513]
- CLDN18 (100349260): claudin-18 [K06087]
- VASP (100349467): vasodilator-stimulated phosphoprotein [K06274]
- PLCG1 (100349958): phospholipase [K01116; EC 3.1.4.11]
- BCAR1 (100350323): BCAR1, Cas family scaffolding protein [K05726]
- CLDN23 (100350530): claudin-23 [K06087]
- MAPK12 (100350614): mitogen-activated protein kinase 12 [K04441; EC 2.7.11.24]
- ACTN4 (100351066): alpha-actinin-4 isoform X1 [K05699]
- CLDN5 (100351218): claudin-5 [K06087]
- RAP1A (100351588): RAP1A, member of RAS oncogene family [K04353]
- ITGAM (100351865): integrin alpha-M [K06461]
- ITK (100351986): tyrosine-protein kinase ITK/TSK [K07363; EC 2.7.10.2]
- CLDN11 (100352273): claudin-11 [K06087]
- CTNNA2 (100352391): catenin alpha 2 [K05691]
- MYL2 (100353304): myosin light chain 2 [K10351]
- PXN (100353305): paxillin [K05760]
- ARHGAP5 (100353709): rho GTPase-activating protein 5 isoform X1 [K13709]
- CD99L2 (100354076): CD99 antigen-like protein 2 isoform X1 [K06520]
- CLDN17 (100354623): claudin-17 [K06087]
- CLDN8 (100354880): claudin-8 [K06087]
- CLDN10 (100355124): claudin-10 isoform X2 [K06087]
- 100356250: transforming protein RhoA-like [K04513]
- RAPGEF3 (100356363): Rap guanine nucleotide exchange factor 3 [K08014]
- CLDN16 (100356384): claudin-16 [K06087]
- RAC2 (100356520): ras-related C3 botulinum toxin substrate 2 (rho family, small GTP binding protein Rac2) [K07860]
- CLDN20 (100356567): claudin-20 [K06087]
- RHOH (100356611): Ras homolog gene family, member H [K07873]
- ARHGAP35 (100356673): rho GTPase-activating protein 35 [K05732]
- ITGAL (100356927): integrin subunit alpha L [K05718]
- VCL (100357160): vinculin [K05700]
- JAM2 (100357246): junctional adhesion molecule B isoform X1 [K06735]
- CLDN19 (100357396): claudin-19 isoform X1 [K06087]
- PECAM1 (100357605): platelet endothelial cell adhesion molecule isoform X1 [K06471]
- CLDN15 (100357702): claudin-15 [K06087]
- PIK3R1 (100357841): phosphoinositide-3-kinase regulatory subunit 1 [K02649]
- CTNND1 (100358667): catenin delta 1 [K05690]
- GNAI3 (100359147): G protein subunit alpha i3 [K04630]
- CXCL12 (103345545): C-X-C motif chemokine ligand 12 [K10031]
- MAPK11 (103346035): mitogen-activated protein kinase 11 [K04441; EC 2.7.11.24]
- 103348079: moesin [K05763]
- CLDN24 (108175401): putative claudin-24 [K06087]
- CLDN34 (108175450): claudin-34 [K06087]
- SIPA1 (127485181): signal-induced proliferation-associated gene 1 [K08013]
- VASP (127486002): vasodilator-stimulated phosphoprotein [K06274]
- THY1 (127488150): thy-1 membrane glycoprotein-like [K06514]
- 127489594: neutrophil cytosol factor 1 [K08011]
- 127489660: transforming protein RhoA-like [K04513]
- MYL7 (127492634): myosin regulatory light chain 7 [K12754]

## Compounds on the reference map, across all species
Hydrogen peroxide; Calcium cation; 3',5'-Cyclic AMP; 1-Phosphatidyl-D-myo-inositol 4,5-bisphosphate

## Related pathways
- Cell adhesion molecule (CAM) interaction; Regulation of actin cytoskeleton

## References
- van Buul JD and Hordijk PL. Signaling in leukocyte transendothelial migration. Arterioscler Thromb Vasc Biol 24:824-33 (2004) doi:10.1161/01.ATV.0000122854.76267.5c
- Wittchen ES et al. Trading spaces: Rap, Rac, and Rho as architects of transendothelial migration. Curr Opin Hematol 12:14-21 (2005) doi:10.1097/01.moh.0000147892.83713.a7
- Barreiro O et al. Interactive protrusive structures during leukocyte adhesion and transendothelial migration. Front Biosci 9:1849-63 (2004) doi:10.2741/1285
- Cook-Mills JM and Deem TL. Active participation of endothelial cells in inflammation. J Leukoc Biol 77:487-95 (2005) doi:10.1189/jlb.0904554
- Imhof BA and Aurrand-Lions M. Adhesion mechanisms regulating the migration of monocytes. Nat Rev Immunol 4:432-44 (2004) doi:10.1038/nri1375
- Deem TL and Cook-Mills JM. Vascular cell adhesion molecule 1 (VCAM-1) activation of endothelial cell matrix metalloproteinases: role of reactive oxygen species. Blood 104:2385-93 (2004) doi:10.1182/blood-2004-02-0665
- Etienne-Manneville S et al. ICAM-1-coupled cytoskeletal rearrangements and transendothelial lymphocyte migration involve intracellular calcium signaling in brain endothelial cell lines. J Immunol 165:3375-83 (2000) doi:10.4049/jimmunol.165.6.3375
- Chavakis T et al. Leukocyte trans-endothelial migration: JAMs add new pieces to the puzzle. Thromb Haemost 89:13-7 (2003) doi:10.1055/s-0037-1613537
- Berg LJ et al. Tec family kinases in T lymphocyte development and function. Annu Rev Immunol 23:549-600 (2005) doi:10.1146/annurev.immunol.22.012703.104743
